# Protein modification > phosphorylation > CMGC protein kinase superfamily > CDK protein kinase families > protein kinase (CDKC)

Organism: Durio zibethinus
Source: MapMan bin assignment (PLAZA 5.0)

Genes assigned to this bin (2):
- Duzib205G0192
- Duzib068G1001

Identifier: 18.4.3.1.3
Parent bin: Protein modification > phosphorylation > CMGC protein kinase superfamily > CDK protein kinase families
